Organism: Candidatus Arsenophonus lipoptenae. Proteins placed by automatic annotation (unreviewed entries).

Sub-pathway: dimethylallyl diphosphate from (2E)-4-hydroxy-3-methylbutenyl diphosphate
Step 1 of 1: 4-hydroxy-3-methylbut-2-enyl diphosphate reductase (EC 1.17.7.4). Genes: ispH (AUT07_00263, A0A109QE29)
  isopentenyl diphosphate + 2 oxidized [2Fe-2S]-[ferredoxin] + H2O = (2E)-4-hydroxy-3-methylbut-2-enyl diphosphate + 2 reduced [2Fe-2S]-[ferredoxin] + 2 H(+) [RHEA:24488]
  dimethylallyl diphosphate + 2 oxidized [2Fe-2S]-[ferredoxin] + H2O = (2E)-4-hydroxy-3-methylbut-2-enyl diphosphate + 2 reduced [2Fe-2S]-[ferredoxin] + 2 H(+) [RHEA:24825]

Pathway: dimethylallyl diphosphate biosynthesis (isoprenoid biosynthesis) in Candidatus Arsenophonus lipoptenae.
